CTP biosynthesis via de novo pathway in Peronospora effusa

Class: Pyrimidine metabolism. Proteins placed by automatic annotation (unreviewed entries).

Sub-pathway: CTP from UDP
Step 2 of 2: CTP synthase (glutamine hydrolyzing) (EC 6.3.4.2). Genes: DD238_008401 (A0A3M6VN80)
  UTP + L-glutamine + ATP + H2O = CTP + L-glutamate + ADP + phosphate + 2 H(+) [RHEA:26426]
